Organism: Sus scrofa

Receptors in cell-cell communication lists:
1. FZD10: listed by ConnectomeDB2025; inferred from the human pair; PMID 29717114
2. FZD2: listed by ConnectomeDB2025; inferred from the human pair; PMID 29717114
3. FZD5: listed by ConnectomeDB2025; inferred from the human pair; PMID 34564708
4. FZD6: listed by ConnectomeDB2025; inferred from the human pair; PMID 29717114
5. FZD7: listed by ConnectomeDB2025; inferred from the human pair; PMID 10862746
6. FZD8: listed by ConnectomeDB2025; inferred from the human pair; PMID 29717114
7. MUSK: listed by ConnectomeDB2025; inferred from the human pair; PMID 22309736
8. ROR2: listed by ConnectomeDB2025; inferred from the human pair; PMID 34911552

Ligand: WNT11